NAD(+) biosynthesis in Thermosyntropha lipolytica DSM 11003

Class: Cofactor biosynthesis. Proteins placed by automatic annotation (unreviewed entries).

Sub-pathway: iminoaspartate from L-aspartate (oxidase route)
Step 1 of 1: L-aspartate oxidase (EC 1.4.3.16). Genes: SAMN02745221_00235 (A0A1M5JUT3)
  L-aspartate + O2 = iminosuccinate + H2O2 [RHEA:25876]

Sub-pathway: quinolinate from iminoaspartate
Step 1 of 1: quinolinate synthase (EC 2.5.1.72). Genes: nadA (SAMN02745221_00234, A0A1M5JUR2), SAMN02745221_01194 (A0A1M5NF37)
  iminosuccinate + dihydroxyacetone phosphate = quinolinate + phosphate + 2 H2O + H(+) [RHEA:25888]

Sub-pathway: nicotinate D-ribonucleotide from quinolinate
Step 1 of 1: nicotinate-nucleotide diphosphorylase (carboxylating) (EC 2.4.2.19). Genes: SAMN02745221_00236 (A0A1M5JUS6)
  nicotinate beta-D-ribonucleotide + CO2 + diphosphate = quinolinate + 5-phospho-alpha-D-ribose 1-diphosphate + 2 H(+) [RHEA:12733]

Sub-pathway: deamido-NAD(+) from nicotinate D-ribonucleotide
Step 1 of 1: nicotinate-nucleotide adenylyltransferase (EC 2.7.7.18). Genes: nadD (SAMN02745221_01925, A0A1M5R2T1)
  nicotinate beta-D-ribonucleotide + ATP + H(+) = deamido-NAD(+) + diphosphate [RHEA:22860]

Sub-pathway: NAD(+) from deamido-NAD(+) (ammonia route)
Step 1 of 1: NAD(+) synthase (EC 6.3.1.5). Genes: nadE (SAMN02745221_01419, A0A1M5PBY3)
  deamido-NAD(+) + NH4(+) + ATP = AMP + diphosphate + NAD(+) + H(+) [RHEA:21188]
